Organism: Marinobacter mobilis. Proteins placed by automatic annotation (unreviewed entries).

Sub-pathway: AMP from IMP
Step 1 of 2: adenylosuccinate synthase (EC 6.3.4.4). Genes: purA (SAMN04487960_102371, A0A1H2T936)
  IMP + L-aspartate + GTP = N(6)-(1,2-dicarboxyethyl)-AMP + GDP + phosphate + 2 H(+) [RHEA:15753]
Step 2 of 2: adenylosuccinate lyase (EC 4.3.2.2). Genes: SAMN04487960_103147 (A0A1H2UM34)
  N(6)-(1,2-dicarboxyethyl)-AMP = fumarate + AMP [RHEA:16853]
  (2S)-2-[5-amino-1-(5-phospho-beta-D-ribosyl)imidazole-4-carboxamido]succinate = 5-amino-1-(5-phospho-beta-D-ribosyl)imidazole-4-carboxamide + fumarate [RHEA:23920]

Pathway: AMP biosynthesis via de novo pathway (purine metabolism) in Marinobacter mobilis.
